Organism: Mucinivorans hirudinis. Proteins placed by automatic annotation (unreviewed entries).

Sub-pathway: D-alanine from L-alanine
Step 1 of 1: alanine racemase (EC 5.1.1.1). Genes: BN938_2768 (A0A060RB54)
  L-alanine = D-alanine [RHEA:20249]

Pathway: D-alanine biosynthesis (amino-acid biosynthesis) in Mucinivorans hirudinis.
